Organism: Flavobacterium akiainvivens. Proteins placed by automatic annotation (unreviewed entries).

Sub-pathway: (S)-3-hydroxy-3-methylglutaryl-CoA from (R)-mevalonate
Step 1 of 1: hydroxymethylglutaryl-CoA reductase (EC 1.1.1.88). Genes: AM493_17945 (A0A0M9VJF3)
  (R)-mevalonate + 2 NAD(+) + CoA = (3S)-3-hydroxy-3-methylglutaryl-CoA + 2 NADH + 2 H(+) [RHEA:14833]

Pathway: (R)-mevalonate degradation (metabolic intermediate metabolism) in Flavobacterium akiainvivens.
